L-serine biosynthesis in Macaca fascicularis

Class: Amino-acid biosynthesis. Proteins placed by automatic annotation (unreviewed entries).

Sub-pathway: L-serine from 3-phospho-D-glycerate
Step 1 of 3: phosphoglycerate dehydrogenase (EC 1.1.1.95); 2-oxoglutarate reductase (EC 1.1.1.399); (S)-malate dehydrogenase (NAD(+), oxaloacetate-forming) (EC 1.1.1.37). Genes: I7GHB9, I7GMQ2, A0A158SIP3
  (2R)-3-phosphoglycerate + NAD(+) = 3-phosphooxypyruvate + NADH + H(+) [RHEA:12641]
  (R)-2-hydroxyglutarate + NAD(+) = 2-oxoglutarate + NADH + H(+) [RHEA:49612]
  (S)-malate + NAD(+) = oxaloacetate + NADH + H(+) [RHEA:21432]
Step 2 of 3: phosphoserine transaminase (EC 2.6.1.52). Genes: I7GHC8, I7GMI4, ENSMFAG00000032662.2 (A0A2K5V3P2)
  O-phospho-L-serine + 2-oxoglutarate = 3-phosphooxypyruvate + L-glutamate [RHEA:14329]
Step 3 of 3: phosphoserine phosphatase (EC 3.1.3.3). Genes: I7GPK0
  O-phospho-L-serine + H2O = L-serine + phosphate [RHEA:21208]
  O-phospho-D-serine + H2O = D-serine + phosphate [RHEA:24873]
Step 3 of 3: phosphoserine phosphatase (EC 3.1.3.3). Genes: ENSMFAG00000046356.2 (A0A2K5WT59)
  O-phospho-D-serine + H2O = D-serine + phosphate [RHEA:24873]
  O-phospho-L-serine + H2O = L-serine + phosphate [RHEA:21208]

Not placed at a step:
Other members. Genes: ENSMFAG00000047517.1 (A0A7N9CGH6)
